Path2Models BMID000000141315: Phenylalanine, tyrosine and tryptophan biosynthesis
Organism: Trichomonas vaginalis G3
7 reactions and 5 genes.
The model assigns no subsystems; reactions are grouped by the KEGG pathway of their KEGG reaction, so a group may be only a fragment of its pathway. Arrows are two-way because the pipeline did not curate directions.

1. L-tyrosine:2-oxoglutarate aminotransferase (MNXR32524_i), EC 2.6.1.1, 2.6.1.5, 2.6.1.57, 2.6.1.9
   2-oxoglutarate + L-tyrosine zwitterion <=> 3-(4-hydroxyphenyl)pyruvate + L-glutamate  (intracellular)
   Genes: TVAG_020800 or TVAG_268020 or TVAG_419720 or TVAG_430210 or TVAG_431780
   KEGG R00734

2. L-Tyrosine:oxygen oxidoreductase (deaminating) (MNXR14134_i), EC 1.4.3.2
   H(+) + H2O + dioxygen + L-tyrosine zwitterion <=> H(+) + NH4(+) + 3-(4-hydroxyphenyl)pyruvate + hydrogen peroxide  (intracellular)
   Genes: TVAG_020800 or TVAG_268020 or TVAG_419720 or TVAG_430210 or TVAG_431780
   KEGG R00729

3. L-tyrosine:pyruvate aminotransferase (MNXR18726_i), EC 2.6.1.58
   pyruvate + L-tyrosine zwitterion <=> 3-(4-hydroxyphenyl)pyruvate + L-alanine zwitterion  (intracellular)
   Genes: TVAG_020800 or TVAG_268020 or TVAG_419720 or TVAG_430210 or TVAG_431780
   KEGG R09254

4. L-phenylalanine:pyruvate aminotransferase (MNXR8072_i), EC 2.6.1.58
   pyruvate + L-phenylalanine <=> keto-phenylpyruvate + L-alanine zwitterion  (intracellular)
   Genes: TVAG_020800 or TVAG_268020 or TVAG_419720 or TVAG_430210 or TVAG_431780
   KEGG R00692

5. L-Phenylalanine:2-oxoglutarate aminotransferase (MNXR32168_i), EC 2.6.1.1, 2.6.1.24, 2.6.1.42, 2.6.1.5, 2.6.1.57, 2.6.1.58, 2.6.1.60, 2.6.1.7, 2.6.1.9
   2-oxoglutarate + L-phenylalanine <=> keto-phenylpyruvate + L-glutamate  (intracellular)
   Genes: TVAG_020800 or TVAG_268020 or TVAG_419720 or TVAG_430210 or TVAG_431780
   KEGG R00694

6. L-phenylalanine:NAD+ oxidoreductase (deaminating) (MNXR7121_i), EC 1.4.1.20, 1.4.1.9
   H2O + NAD(+) + L-phenylalanine <=> H(+) + NADH(2-) + NH4(+) + keto-phenylpyruvate  (intracellular)
   Genes: TVAG_020800 or TVAG_268020 or TVAG_419720 or TVAG_430210 or TVAG_431780
   KEGG R00688

7. L-Phenylalanine:oxygen oxidoreductase (deaminating) (MNXR10200_i), EC 1.4.3.2
   H2O + dioxygen + L-phenylalanine <=> NH4(+) + keto-phenylpyruvate + hydrogen peroxide  (intracellular)
   Genes: TVAG_020800 or TVAG_268020 or TVAG_419720 or TVAG_430210 or TVAG_431780
   KEGG R00689

Genes: TVAG_020800, TVAG_268020, TVAG_419720, TVAG_430210, TVAG_431780